A KEGG organism pathway
Organism: Paenalcaligenes hominis (Prokaryotes > Bacteria > Betaproteobacteria > Paenalcaligenes)
Projected from a reference pathway through KEGG orthologs, so not all of it need apply to this organism.

Interactions and regulation (reference wiring, genes placed by orthology):
  Key: -> activation, -| inhibition, => induced expression, =| repressed expression, --- binding, -+- dissociation, ..> indirect effect, -/- lost interaction, ... state change.
  PAEH1_03100 [iscS] -> PAEH1_12590 [TST]
  PAEH1_03100 [iscS] -> PAEH1_04195 [tusA]
  PAEH1_11055 [moaD] -> PAEH1_11050 [MOCS2B]

Genes:
  PAEH1_03100: IscS subfamily cysteine desulfurase [K04487; EC 2.8.1.7]
  PAEH1_12590: sulfurtransferase [K01011; EC 2.8.1.1, 2.8.1.2]
  PAEH1_04195: hypothetical protein [K04085; EC 2.8.1.-]
  PAEH1_04690: tRNA 2-thiouridine(34) synthase MnmA [K00566; EC 2.8.1.13]
  PAEH1_11050: molybdenum cofactor biosynthesis protein MoaE [K03635; EC 2.8.1.12]
  PAEH1_11055: molybdopterin synthase sulfur carrier subunit [K03636]
  PAEH1_11060: molybdenum cofactor biosynthesis protein C [K03637; EC 4.6.1.17]
  PAEH1_11250: molybdopterin adenylyltransferase [K03831; EC 2.7.7.75]
  PAEH1_11045: molybdenum cofactor biosynthesis protein B [K03638; EC 2.7.7.75]
  PAEH1_10725: thiamine biosynthesis protein ThiS [K03154]

Name of this pathway: Sulfur relay system - Paenalcaligenes hominis
KEGG pathway phn04122
Class: Genetic Information Processing > Folding, sorting and degradation
